Pathway: Pyrimidine metabolism - Prevotella sp. oral taxon 299
KEGG pathway pro00240
Organism: Prevotella sp. oral taxon 299 (Prokaryotes > Bacteria > Bacteroidota > Prevotella)
Genes are placed on KEGG's reference pathway by orthology. The organism may not use every step.
Class: Metabolism > Nucleotide metabolism

## De novo pyrimidine biosynthesis, glutamine (+ PRPP) => UMP (module M00051, complete in this genome)
1) L-Glutamine => Carbamoyl phosphate. 2 ATP + L-Glutamine + HCO3- + H2O <=> 2 ADP + Orthophosphate + L-Glutamate + Carbamoyl phosphate (R00575, EC 6.3.5.5). Catalysed by carbamoyl-phosphate synthase large subunit: HMPREF0669_01569; carbamoyl-phosphate synthase small subunit: HMPREF0669_01570.
2) Carbamoyl phosphate => N-Carbamoyl-L-aspartate. Carbamoyl phosphate + L-Aspartate <=> Orthophosphate + N-Carbamoyl-L-aspartate (R01397, EC 2.1.3.2). Catalysed by aspartate carbamoyltransferase catalytic subunit: HMPREF0669_01678; aspartate carbamoyltransferase regulatory subunit: HMPREF0669_01679.
3) N-Carbamoyl-L-aspartate <=> (S)-Dihydroorotate. (S)-Dihydroorotate + H2O <=> N-Carbamoyl-L-aspartate (R01993, EC 3.5.2.3). Catalysed by dihydroorotase: HMPREF0669_00143.
4) (S)-Dihydroorotate <=> Orotate. (S)-Dihydroorotate + NAD+ <=> Orotate + H+ + NADH (R01869, EC 1.3.1.14). Catalysed by dihydroorotate dehydrogenase electron transfer subunit: HMPREF0669_00386; dihydroorotate dehydrogenase (NAD+) catalytic subunit: HMPREF0669_00387.
5) Orotate + 5-Phospho-alpha-D-ribose 1-diphosphate <=> Orotidine 5'-phosphate. Orotidine 5'-phosphate + Diphosphate <=> Orotate + 5-Phospho-alpha-D-ribose 1-diphosphate (R01870, EC 2.4.2.10). Catalysed by orotate phosphoribosyltransferase: HMPREF0669_01396.
6) Orotidine 5'-phosphate => UMP. Orotidine 5'-phosphate <=> UMP + CO2 (R00965, EC 4.1.1.23). Catalysed by orotidine-5'-phosphate decarboxylase: HMPREF0669_00496.

## Pyrimidine ribonucleotide biosynthesis, UMP => UDP/UTP,CDP/CTP (module M00052, partly present)
1) UMP <=> UDP. ATP + UMP <=> ADP + UDP (R00158, EC 2.7.4.22). Catalysed by uridylate kinase: HMPREF0669_01148.
2) UDP <=> UTP. Reaction R00156. No gene is listed for this step.
3) UTP => CTP. ATP + UTP + Ammonia <=> ADP + Orthophosphate + CTP (R00571, EC 6.3.4.2). Catalysed by CTP synthase: HMPREF0669_00471. Alternatively: ATP + UTP + L-Glutamine + H2O <=> ADP + Orthophosphate + CTP + L-Glutamate (R00573, EC 6.3.4.2). Catalysed by CTP synthase: HMPREF0669_00471.
4) CTP <=> CDP. Reaction R00570. No gene is listed for this step.

## Pyrimidine deoxyribonucleotide biosynthesis, UDP => dTTP (module M00938, partly present)
1) UDP => dUDP. dUDP + Thioredoxin disulfide + H2O <=> Thioredoxin + UDP (R02018, EC 1.17.4.1). Catalysed by ribonucleoside-diphosphate reductase alpha chain: HMPREF0669_01525, HMPREF0669_00685; ribonucleoside-diphosphate reductase beta chain: HMPREF0669_00684.
2) dUDP <=> dUTP. Reaction R02331. No gene is listed for this step.
3) dUTP => dUMP. dUTP + H2O <=> dUMP + Diphosphate (R02100, EC 3.6.1.23). Catalysed by dUTP diphosphatase: HMPREF0669_01005.
4) dUMP => dTMP. dUMP + 5,10-Methylenetetrahydrofolate <=> Dihydrofolate + dTMP (R02101, EC 2.1.1.45). Catalysed by thymidylate synthase: HMPREF0669_01882.
5) dTMP => dTDP. Reaction R02094. No gene is listed for this step.
6) dTDP <=> dTTP. Reaction R02093. No gene is listed for this step.

## Further reactions
- Uracil => UMP. UMP + Diphosphate <=> Uracil + 5-Phospho-alpha-D-ribose 1-diphosphate (R00966, EC 2.4.2.9). Catalysed by uracil phosphoribosyltransferase: HMPREF0669_00768.
- UMP => Uridine. UMP + H2O <=> Uridine + Orthophosphate (R00963, EC 3.1.3.5). Catalysed by 5'-nucleotidase: HMPREF0669_01479; 5'/3'-nucleotidase: HMPREF0669_01936.
- Uridine => UMP. ATP + Uridine <=> ADP + UMP (R00964, EC 2.7.1.48). Catalysed by uridine kinase: HMPREF0669_00170, HMPREF0669_00694.
- Uridine => UMP. UTP + Uridine <=> UDP + UMP (R00967). Catalysed by uridine kinase: HMPREF0669_00170, HMPREF0669_00694.
- Uridine => UMP. GTP + Uridine <=> GDP + UMP (R00968, EC 2.7.1.48). Catalysed by uridine kinase: HMPREF0669_00170, HMPREF0669_00694.
- Uridine => UMP. ITP + Uridine <=> IDP + UMP (R00970). Catalysed by uridine kinase: HMPREF0669_00170, HMPREF0669_00694.
- Uridine <=> Uracil. Uridine + Orthophosphate <=> Uracil + alpha-D-Ribose 1-phosphate (R01876, EC 2.4.2.3). Catalysed by uridine phosphorylase: HMPREF0669_01550.
- Uridine => UMP. dGTP + Uridine <=> dGDP + UMP (R01880). Catalysed by uridine kinase: HMPREF0669_00170, HMPREF0669_00694.
- Uridine => UMP. dTTP + Uridine <=> dTDP + UMP (R02097). Catalysed by uridine kinase: HMPREF0669_00170, HMPREF0669_00694.
- Uridine => UMP. dCTP + Uridine <=> dCDP + UMP (R02327). Catalysed by uridine kinase: HMPREF0669_00170, HMPREF0669_00694.
- Uridine => UMP. dUTP + Uridine <=> dUDP + UMP (R02332). Catalysed by uridine kinase: HMPREF0669_00170, HMPREF0669_00694.
- dUMP => Deoxyuridine. dUMP + H2O <=> Deoxyuridine + Orthophosphate (R02102, EC 3.1.3.5). Catalysed by 5'-nucleotidase: HMPREF0669_01479; 5'/3'-nucleotidase: HMPREF0669_01936.
- Deoxyuridine => dUMP. ATP + Deoxyuridine <=> ADP + dUMP (R02099, EC 2.7.1.21). Catalysed by thymidine kinase: HMPREF0669_01139.
- Deoxyuridine <=> Uracil. Deoxyuridine + Orthophosphate <=> Uracil + 2-Deoxy-D-ribose 1-phosphate (R02484, EC 2.4.2.3). Catalysed by uridine phosphorylase: HMPREF0669_01550.
- dTMP => Thymidine. dTMP + H2O <=> Thymidine + Orthophosphate (R01569, EC 3.1.3.5). Catalysed by 5'-nucleotidase: HMPREF0669_01479; 5'/3'-nucleotidase: HMPREF0669_01936.
- Thymidine => dTMP. ATP + Thymidine <=> ADP + dTMP (R01567, EC 2.7.1.21). Catalysed by thymidine kinase: HMPREF0669_01139.
- dTTP => dTMP. dTTP + H2O <=> dTMP + Diphosphate (R11323, EC 3.6.1.-). Catalysed by nucleoside triphosphate pyrophosphatase: HMPREF0669_00481.
- UTP => UMP. UTP + H2O <=> UMP + Diphosphate (R00662, EC 3.6.1.-). Catalysed by nucleoside triphosphate pyrophosphatase: HMPREF0669_00481.
- UTP => dUTP. UTP + Formate <=> dUTP + CO2 + H2O (R11635, EC 1.1.98.6). Catalysed by ribonucleoside-triphosphate reductase (formate): HMPREF0669_00987.
- CTP => CMP. CTP + H2O <=> CMP + Diphosphate (R00515, EC 3.6.1.-). Catalysed by nucleoside triphosphate pyrophosphatase: HMPREF0669_00481.
- Cytidine => CMP. ATP + Cytidine <=> ADP + CMP (R00513, EC 2.7.1.48). Catalysed by uridine kinase: HMPREF0669_00170, HMPREF0669_00694.
- CMP => Cytidine. CMP + H2O <=> Cytidine + Orthophosphate (R00511, EC 3.1.3.5). Catalysed by 5'-nucleotidase: HMPREF0669_01479; 5'/3'-nucleotidase: HMPREF0669_01936.
- Cytidine => CMP. UTP + Cytidine <=> UDP + CMP (R00516). Catalysed by uridine kinase: HMPREF0669_00170, HMPREF0669_00694.
- CMP <=> CDP. ATP + CMP <=> ADP + CDP (R00512, EC 2.7.4.25). Catalysed by CMP/dCMP kinase: HMPREF0669_01579.
- CDP => dCDP. dCDP + Thioredoxin disulfide + H2O <=> Thioredoxin + CDP (R02024, EC 1.17.4.1). Catalysed by ribonucleoside-diphosphate reductase alpha chain: HMPREF0669_01525, HMPREF0669_00685; ribonucleoside-diphosphate reductase beta chain: HMPREF0669_00684.
- dCMP => dUMP. dCMP + H2O <=> dUMP + Ammonia (R01663, EC 3.5.4.12). Catalysed by dCMP deaminase: HMPREF0669_01161.
- dCMP => Deoxycytidine. dCMP + H2O <=> Deoxycytidine + Orthophosphate (R01664, EC 3.1.3.5). Catalysed by 5'-nucleotidase: HMPREF0669_01479; 5'/3'-nucleotidase: HMPREF0669_01936.
- dCMP <=> dCDP. ATP + dCMP <=> ADP + dCDP (R01665, EC 2.7.4.25). Catalysed by CMP/dCMP kinase: HMPREF0669_01579.
- Deoxycytidine => Deoxyuridine. Deoxycytidine + H2O <=> Deoxyuridine + Ammonia (R02485, EC 3.5.4.5). Catalysed by cytidine deaminase: HMPREF0669_00461.
- Cytidine => CMP. GTP + Cytidine <=> GDP + CMP (R00517, EC 2.7.1.48). Catalysed by uridine kinase: HMPREF0669_00170, HMPREF0669_00694.
- Cytidine => CMP. dATP + Cytidine <=> dADP + CMP (R01548). Catalysed by uridine kinase: HMPREF0669_00170, HMPREF0669_00694.
- Cytidine => Uridine. Cytidine + H2O <=> Uridine + Ammonia (R01878, EC 3.5.4.5). Catalysed by cytidine deaminase: HMPREF0669_00461.
- Cytidine => CMP. dGTP + Cytidine <=> dGDP + CMP (R02091). Catalysed by uridine kinase: HMPREF0669_00170, HMPREF0669_00694.
- Cytidine => CMP. dCTP + Cytidine <=> dCDP + CMP (R02371). Catalysed by uridine kinase: HMPREF0669_00170, HMPREF0669_00694.
- Cytidine => CMP. dUTP + Cytidine <=> dUDP + CMP (R02372). Catalysed by uridine kinase: HMPREF0669_00170, HMPREF0669_00694.
- CTP => dCTP. CTP + Formate <=> dCTP + CO2 + H2O (R11636, EC 1.1.98.6). Catalysed by ribonucleoside-triphosphate reductase (formate): HMPREF0669_00987.
- 2',3'-Cyclic UMP => 3'-UMP. 2',3'-Cyclic UMP + H2O <=> 3'-UMP (R03538, EC 3.1.4.16). Catalysed by 2',3'-cyclic-nucleotide 2'-phosphodiesterase / 3'-nucleotidase: HMPREF0669_00327.
- 3'-UMP => Uridine. 3'-UMP + H2O <=> Uridine + Orthophosphate (R01877, EC 3.1.3.6). Catalysed by 2',3'-cyclic-nucleotide 2'-phosphodiesterase / 3'-nucleotidase: HMPREF0669_00327; 5'/3'-nucleotidase: HMPREF0669_01936.
- 2',3'-Cyclic CMP => 3'-CMP. 2',3'-Cyclic CMP + H2O <=> 3'-CMP (R03929, EC 3.1.4.16). Catalysed by 2',3'-cyclic-nucleotide 2'-phosphodiesterase / 3'-nucleotidase: HMPREF0669_00327.
- 3'-CMP => Cytidine. 3'-CMP + H2O <=> Cytidine + Orthophosphate (R02370, EC 3.1.3.6). Catalysed by 2',3'-cyclic-nucleotide 2'-phosphodiesterase / 3'-nucleotidase: HMPREF0669_00327; 5'/3'-nucleotidase: HMPREF0669_01936.

## Modules complete in this genome
- De novo pyrimidine biosynthesis, glutamine (+ PRPP) => UMP (M00051)
